Haecon_GEMv09 (haecon-GEM): N-glycan metabolism
Organism: Haemonchus contortus
89 reactions and 57 genes.

reaction | equation | compartment | EC | gene rule | PMID
MAR01532 | dimethylallyl-PP + farnesyl-PP => PPi + trans,trans,cis-geranyl-geranyl-pp | cytosol | 2.5.1.10 | V3C99_004842 | -
(2E,6E)-farnesyl-diphosphate:isopentenyl-diphosphate cistransferase (adding 10-55 isopentenyl units) | 16 isopentenyl-pPP + trans,trans,cis-geranyl-geranyl-pp => dehydrodolichol-diphosphate + 16 PPi | cytosol | 2.5.1.87 | V3C99_004124 | -
MAR07258 | dehydrodolichol-diphosphate + H2O => dehydrodolichol-phosphate + H+ + Pi | cytosol | - | - | -
MAR07259 | dehydrodolichol-phosphate + H2O => dehydrodolichol + Pi | cytosol | - | - | -
MAR07260 | dehydrodolichol + H+ + NADPH => dolichol + NADP+ | cytosol | - | - | -
CTP:dolichol O-phosphotransferase | CTP + dolichol => CDP + dolichyl-phosphate + H+ | cytosol | 2.7.1.108 | V3C99_002944 | -
UDP-N-acetyl-D-glucosamine:dolichyl-phosphate N-acetyl-D-glucosamine phosphotransferase | dolichyl-phosphate + UDP-N-acetylglucosamine => N-acetyl-D-glucosaminyldiphosphodolichol + UMP | cytosol | 2.7.8.15 | V3C99_015223 | -
MAR07265 | N-acetyl-D-glucosaminyldiphosphodolichol + UDP-N-acetylglucosamine => H+ + N,N-chitobiosyldiphosphodolichol + UDP | cytosol | 2.4.1.141 | V3C99_016416 or V3C99_016511 | -
MAR07266 | GDP-mannose + N,N-chitobiosyldiphosphodolichol => beta-D-mannosyldiacetylchitobiosyldiphosphodolichol + GDP + H+ | cytosol | 2.4.1.142 | V3C99_001773 | -
GDPmannose:glycolipid 1,3-alpha-D-mannosyltransferase | beta-D-mannosyldiacetylchitobiosyldiphosphodolichol + GDP-mannose => alpha-D-mannosyl-beta-D-mannosyl-diacetylchitobiosyldiphosphodolichol + GDP + H+ | cytosol | 2.4.1.132 | V3C99_012156 or V3C99_016053 | -
GDP-D-mannose:D-Man-alpha-(1->3)-D-Man-beta-(1->4)-D-GlcNAc-beta-(1->4)-D-GlcNAc-diphosphodolichol alpha-6-mannosyltransferase | alpha-D-mannosyl-beta-D-mannosyl-diacetylchitobiosyldiphosphodolichol + GDP-mannose => G00005 + GDP + H+ | cytosol | 2.4.1.257 | V3C99_012156 or V3C99_016053 | -
GDP-mannose:glycolipid 1,2-alpha-D-mannosyltransferase | G00005 + GDP-mannose => G10526 + GDP + H+ | cytosol | 2.4.1.131 | V3C99_002548 | -
GDP-mannose:glycolipid 1,2-alpha-D-mannosyltransferase | G10526 + GDP-mannose => G00006 + GDP + H+ | cytosol | 2.4.1.131 | V3C99_002548 | -
GDPmannose:dolichyl-phosphate O-beta-D-mannosyltransferase | dolichyl-phosphate + GDP-mannose => dolichyl-phosphate-D-mannose + GDP | cytosol | 2.4.1.83 | V3C99_008972 or V3C99_015632 | -
UDPglucose:Dolichyl-Phosphate Beta-D-Glucosyltransferase (Liver) | dolichyl-phosphate + UDP-glucose => UDP + dolichyl-D-glucosyl-phosphate | cytosol | 2.4.1.117 | V3C99_014324 | -
Dolichyl Beta-D-Glucosyl Phosphate Flippase (Liver) | dolichyl-D-glucosyl-phosphate [cytosol] => dolichyl-D-glucosyl-phosphate [endoplasmic reticulum] | several | - | - | -
dolichyl beta-D-glucosyl phosphate:D-Man-alpha-(1->2)-D-Man-alpha-(1->2)-D-Man-alpha-(1->3)-[D-Man-alpha-(1->2)-D-Man-alpha-(1->3)-[D-Man-alpha-(1->2)-D-Man-alpha-(1->6)]-D-Man-alpha-(1->6)]-D-Man-beta-(1->4)-D-GlcNAc-beta-(1->4)-D-GlcNAc-diphosphodolichol alpha-1,3-glucosyltransferase | dolichyl-D-glucosyl-phosphate + G00007 => dolichyl-phosphate + G10598 + H+ | endoplasmic reticulum | 2.4.1.267 | V3C99_009212 | -
MAR07261 | dolichyl-phosphate + H2O => dolichol + Pi | endoplasmic reticulum | 2.4.1.256 | V3C99_003241 | -
Dolichol Diffusion, Human (Uterus) | dolichol [endoplasmic reticulum] <=> dolichol [cytosol] | several | 3.6.1.43 | - | -
UDPglucose:dolichyl-phosphate beta-D-glucosyltransferase | dolichyl-phosphate + UDP-glucose => dolichyl-D-glucosyl-phosphate + UDP | endoplasmic reticulum | 2.4.1.117 | V3C99_014324 | -
dolichyl beta-D-glucosyl phosphate:D-Glc-alpha-(1->3)-D-Man-alpha-(1->2)-D-Man-alpha-(1->2)-D-Man-alpha-(1->3)-[D-Man-alpha-(1->2)-D-Man-alpha-(1->3)-[D-Man-alpha-(1->2)-D-Man-alpha-(1->6)]-D-Man-alpha-(1->6)]-D-Man-beta-(1->4)-D-GlcNAc-beta-(1->4)-D-GlcNAc-diphosphodolichol alpha-1,3-glucosyltransferase | dolichyl-D-glucosyl-phosphate + G10598 => dolichyl-phosphate + G10599 + H+ | endoplasmic reticulum | 2.4.1.265 | V3C99_013592 | -
dolichyl beta-D-glucosyl phosphate:D-Glc-alpha-(1->3)-D-Glc-alpha-(1->3)-D-Man-alpha-(1->2)-D-Man-alpha-(1->2)-D-Man-alpha-(1->3)-[D-Man-alpha-(1->2)-D-Man-alpha-(1->3)-[D-Man-alpha-(1->2)-D-Man-alpha-(1->6)]-D-Man-alpha-(1->6)]-D-Man-beta-(1->4)-D-GlcNAc-beta-(1->4)-D-GlcNAc-diphosphodolichol alpha-1,2-glucosyltransferase | dolichyl-D-glucosyl-phosphate + G10599 => (Glc)3 (GlcNAc)2 (Man)9 (PP-Dol)1 + dolichyl-phosphate + H+ | endoplasmic reticulum | 2.4.1.256 | V3C99_003241 or V3C99_013592 | -
MAR07285 | (Glc)3 (GlcNAc)2 (Man)9 (PP-Dol)1 + [protein]-L-asparagine => (alpha-D-Glucosyl)3-(alpha-D-mannosyl)8-beta-D-mannosyl-diacetylchitobiosyl-L-asparagine (protein) + dolichyl-diphosphate + H+ | endoplasmic reticulum | 2.4.99.18 | ((V3C99_004771 or V3C99_019066) and V3C99_005438 and V3C99_009481 and V3C99_012330) or ((V3C99_004771 or V3C99_019066) and V3C99_001596 and V3C99_002119 and V3C99_005438 and V3C99_009481 and V3C99_012330) | -
MAR07286 | (alpha-D-Glucosyl)3-(alpha-D-mannosyl)8-beta-D-mannosyl-diacetylchitobiosyl-L-asparagine (protein) + H2O => (alpha-D-Glucosyl)2-(alpha-D-mannosyl)8-beta-D-mannosyl-diacetylchitobiosyl-L-asparagine (protein) + glucose | endoplasmic reticulum | 3.2.1.106 | V3C99_008432 | -
MAR07287 | (alpha-D-Glucosyl)2-(alpha-D-mannosyl)8-beta-D-mannosyl-diacetylchitobiosyl-L-asparagine (protein) + H2O => (alpha-D-Glucosyl)-(alpha-D-mannosyl)8-beta-D-mannosyl-diacetylchitobiosyl-L-asparagine (protein) + glucose | endoplasmic reticulum | 3.2.1.84 | V3C99_013909 | -
MAR07288 | (alpha-D-Glucosyl)-(alpha-D-mannosyl)8-beta-D-mannosyl-diacetylchitobiosyl-L-asparagine (protein) + H2O => glucosyl-(alpha-D-mannosyl)7-beta-D-mannosyl-diacetylchitobiosyl-L-asparagine, isoform C (protein) + mannose | endoplasmic reticulum | - | - | -
MAR07291 | glucosyl-(alpha-D-mannosyl)7-beta-D-mannosyl-diacetylchitobiosyl-L-asparagine, isoform C (protein) + H2O => glucosyl-(alpha-D-mannosyl)6-beta-D-mannosyl-diacetylchitobiosyl-L-asparagine (protein) + mannose | endoplasmic reticulum | 3.2.1.113 | V3C99_003659 or V3C99_015526 | -
MAR07289 | (alpha-D-Glucosyl)-(alpha-D-mannosyl)8-beta-D-mannosyl-diacetylchitobiosyl-L-asparagine (protein) + H2O => glucosyl-(alpha-D-mannosyl)7-beta-D-mannosyl-diacetylchitobiosyl-L-asparagine, isoform B (protein) + mannose | endoplasmic reticulum | 3.2.1.113 | V3C99_003659 or V3C99_015526 | -
MAR07292 | glucosyl-(alpha-D-mannosyl)7-beta-D-mannosyl-diacetylchitobiosyl-L-asparagine, isoform B (protein) + H2O => glucosyl-(alpha-D-mannosyl)6-beta-D-mannosyl-diacetylchitobiosyl-L-asparagine (protein) + mannose | endoplasmic reticulum | - | - | -
MAR07290 | (alpha-D-Glucosyl)-(alpha-D-mannosyl)8-beta-D-mannosyl-diacetylchitobiosyl-L-asparagine (protein) + H2O => (alpha-D-mannosyl)8-beta-D-mannosyl-diacetylchitobiosyl-L-asparagine (protein) + glucose | endoplasmic reticulum | - | - | -
MAR07293 | (alpha-D-mannosyl)8-beta-D-mannosyl-diacetylchitobiosyl-L-asparagine (protein) + H2O => (alpha-D-mannosyl)7-beta-D-mannosyl-diacetylchitobiosyl-L-asparagine, isoform B (protein) + mannose | endoplasmic reticulum | 3.2.1.113 | V3C99_003659 or V3C99_015526 | -
MAR08692 | dolichyl-D-glucosyl-phosphate + H2O => dolichyl-phosphate + glucose + H+ | endoplasmic reticulum | - | - | -
MAR07274 | dolichyl-phosphate-D-mannose + G00006 => dolichyl-phosphate + G10595 + H+ | endoplasmic reticulum | 2.4.1.258 | V3C99_010940 | -
MAR07275 | dolichyl-phosphate-D-mannose + G10595 => dolichyl-phosphate + G10596 + H+ | endoplasmic reticulum | 2.4.1.259 | V3C99_008972 or V3C99_011823 | -
MAR07276 | dolichyl-phosphate-D-mannose + G10596 => dolichyl-phosphate + G10597 + H+ | endoplasmic reticulum | 2.4.1.260 | V3C99_010940 or V3C99_015632 | -
MAR07277 | dolichyl-phosphate-D-mannose + G10597 => dolichyl-phosphate + G00007 + H+ | endoplasmic reticulum | 2.4.1.261 | V3C99_011823 | -
MAR07301 | (alpha-D-Glucosyl)3-(alpha-D-mannosyl)8-beta-D-mannosyl-diacetylchitobiosyl-L-asparagine (protein) + 4 H2O => (alpha-D-mannosyl)7-beta-D-mannosyl-diacetylchitobiosyl-L-asparagine, isoform A (protein) + 3 glucose + mannose | Golgi apparatus | - | - | -
MAR07310 | (alpha-D-mannosyl)7-beta-D-mannosyl-diacetylchitobiosyl-L-asparagine, isoform A (protein) + H2O => (alpha-D-mannosyl)6-beta-D-mannosyl-diacetylchitobiosyl-L-asparagine (protein) (A) + mannose | Golgi apparatus | 3.2.1.113 | V3C99_003659 or V3C99_015526 | -
MAR07315 | (alpha-D-mannosyl)6-beta-D-mannosyl-diacetylchitobiosyl-L-asparagine (protein) (A) + H2O => (alpha-D-mannosyl)5-beta-D-mannosyl-diacetylchitobiosyl-L-asparagine (protein) (C) + mannose | Golgi apparatus | 3.2.1.113 | V3C99_003659 or V3C99_015526 | -
MAR07320 | (alpha-D-mannosyl)5-beta-D-mannosyl-diacetylchitobiosyl-L-asparagine (protein) (C) + H2O => (alpha-D-mannosyl)4-beta-D-mannosyl-diacetylchitobiosyl-L-asparagine (protein) + mannose | Golgi apparatus | 3.2.1.113 | V3C99_003659 or V3C99_015526 | -
MAR07323 | (alpha-D-mannosyl)4-beta-D-mannosyl-diacetylchitobiosyl-L-asparagine (protein) + UDP-N-acetylglucosamine => H+ + nm4masn + UDP | Golgi apparatus | 2.4.1.101 | V3C99_005112 | -
MAR07324 | 2 H2O + nm4masn => 2 mannose + nm2masn | Golgi apparatus | 3.2.1.114 | V3C99_000685 | -
MAR07325 | nm2masn + UDP-N-acetylglucosamine => H+ + n2m2masn + UDP | Golgi apparatus | 2.4.1.143 | V3C99_006797 | -
MAR07332 | GDP-L-fucose + n2m2masn => fn2m2masn + GDP + H+ | Golgi apparatus | 2.4.1.68 | V3C99_015780 | -
MAR07333 | fn2m2masn + 2 UDP-galactose => 2 H+ + l2fn2m2masn + 2 UDP | Golgi apparatus | 2.4.1.38 | V3C99_016014 or V3C99_016015 or V3C99_016016 | -
MAR08693 | n2m2masn + UDP-N-acetylglucosamine => H+ + n3m2masn + UDP | Golgi apparatus | 2.4.1.145 | V3C99_013856 or V3C99_013858 or V3C99_014839 | -
MAR08694 | n3m2masn + UDP-N-acetylglucosamine => H+ + n4m2masn + UDP | Golgi apparatus | 2.4.1.155 | V3C99_005916 | -
MAR08695 | n4m2masn + UDP-N-acetylglucosamine => H+ + n5m2masn + UDP | Golgi apparatus | - | - | -
MAR07327 | n2m2masn + UDP-N-acetylglucosamine => G00020 + H+ + UDP | Golgi apparatus | 2.4.1.145 | V3C99_013856 or V3C99_013858 or V3C99_014839 | -
MAR07328 | G00020 + UDP-N-acetylglucosamine => G00021 + H+ + UDP | Golgi apparatus | 2.4.1.155 | V3C99_005916 | -
MAR07313 | (alpha-D-mannosyl)7-beta-D-mannosyl-diacetylchitobiosyl-L-asparagine, isoform A (protein) + H2O => (alpha-D-mannosyl)6-beta-D-mannosyl-diacetylchitobiosyl-L-asparagine (protein) (C) + mannose | Golgi apparatus | 3.2.1.113 | V3C99_003659 or V3C99_015526 | -
MAR07319 | (alpha-D-mannosyl)6-beta-D-mannosyl-diacetylchitobiosyl-L-asparagine (protein) (C) + H2O => (alpha-D-mannosyl)5-beta-D-mannosyl-diacetylchitobiosyl-L-asparagine (protein) (C) + mannose | Golgi apparatus | 3.2.1.113 | V3C99_003659 or V3C99_015526 | -
MAR07302 | (alpha-D-Glucosyl)2-(alpha-D-mannosyl)8-beta-D-mannosyl-diacetylchitobiosyl-L-asparagine (protein) + 3 H2O => (alpha-D-mannosyl)7-beta-D-mannosyl-diacetylchitobiosyl-L-asparagine, isoform A (protein) + 2 glucose + mannose | Golgi apparatus | - | - | -
MAR07303 | (alpha-D-Glucosyl)-(alpha-D-mannosyl)8-beta-D-mannosyl-diacetylchitobiosyl-L-asparagine (protein) + 2 H2O => (alpha-D-mannosyl)7-beta-D-mannosyl-diacetylchitobiosyl-L-asparagine, isoform A (protein) + glucose + mannose | Golgi apparatus | - | - | -
MAR07304 | glucosyl-(alpha-D-mannosyl)7-beta-D-mannosyl-diacetylchitobiosyl-L-asparagine, isoform C (protein) + 2 H2O => (alpha-D-mannosyl)6-beta-D-mannosyl-diacetylchitobiosyl-L-asparagine (protein) (C) + glucose + mannose | Golgi apparatus | - | - | -
MAR07305 | glucosyl-(alpha-D-mannosyl)7-beta-D-mannosyl-diacetylchitobiosyl-L-asparagine, isoform B (protein) + 2 H2O => (alpha-D-mannosyl)6-beta-D-mannosyl-diacetylchitobiosyl-L-asparagine (protein) (B2) + glucose + mannose | Golgi apparatus | - | - | -
MAR07317 | (alpha-D-mannosyl)6-beta-D-mannosyl-diacetylchitobiosyl-L-asparagine (protein) (B2) + H2O => (alpha-D-mannosyl)5-beta-D-mannosyl-diacetylchitobiosyl-L-asparagine (protein) (B1) + mannose | Golgi apparatus | 3.2.1.113 | V3C99_003659 or V3C99_015526 | -
MAR07321 | (alpha-D-mannosyl)5-beta-D-mannosyl-diacetylchitobiosyl-L-asparagine (protein) (B1) + H2O => (alpha-D-mannosyl)4-beta-D-mannosyl-diacetylchitobiosyl-L-asparagine (protein) + mannose | Golgi apparatus | 3.2.1.113 | V3C99_003659 or V3C99_015526 | -
MAR07318 | (alpha-D-mannosyl)6-beta-D-mannosyl-diacetylchitobiosyl-L-asparagine (protein) (B2) + H2O => (alpha-D-mannosyl)5-beta-D-mannosyl-diacetylchitobiosyl-L-asparagine (protein) (B2) + mannose | Golgi apparatus | 3.2.1.113 | V3C99_003659 or V3C99_015526 | -
MAR07322 | (alpha-D-mannosyl)5-beta-D-mannosyl-diacetylchitobiosyl-L-asparagine (protein) (B2) + H2O => (alpha-D-mannosyl)4-beta-D-mannosyl-diacetylchitobiosyl-L-asparagine (protein) + mannose | Golgi apparatus | 3.2.1.113 | V3C99_003659 or V3C99_015526 | -
MAR07306 | glucosyl-(alpha-D-mannosyl)6-beta-D-mannosyl-diacetylchitobiosyl-L-asparagine (protein) + 2 H2O => (alpha-D-mannosyl)5-beta-D-mannosyl-diacetylchitobiosyl-L-asparagine (protein) (B1) + glucose + mannose | Golgi apparatus | - | - | -
MAR07308 | (alpha-D-mannosyl)8-beta-D-mannosyl-diacetylchitobiosyl-L-asparagine (protein) + H2O => (alpha-D-mannosyl)7-beta-D-mannosyl-diacetylchitobiosyl-L-asparagine, isoform A (protein) + mannose | Golgi apparatus | 3.2.1.113 | V3C99_003659 or V3C99_015526 | -
MAR07309 | (alpha-D-mannosyl)8-beta-D-mannosyl-diacetylchitobiosyl-L-asparagine (protein) + H2O => (alpha-D-mannosyl)7-beta-D-mannosyl-diacetylchitobiosyl-L-asparagine, isoform C (protein) + mannose | Golgi apparatus | 3.2.1.113 | V3C99_003659 or V3C99_015526 | -
MAR07314 | (alpha-D-mannosyl)7-beta-D-mannosyl-diacetylchitobiosyl-L-asparagine, isoform C (protein) + H2O => (alpha-D-mannosyl)6-beta-D-mannosyl-diacetylchitobiosyl-L-asparagine (protein) (C) + mannose | Golgi apparatus | 3.2.1.113 | V3C99_003659 or V3C99_015526 | -
MAR07311 | (alpha-D-mannosyl)7-beta-D-mannosyl-diacetylchitobiosyl-L-asparagine, isoform B (protein) + H2O => (alpha-D-mannosyl)6-beta-D-mannosyl-diacetylchitobiosyl-L-asparagine (protein) (B1) + mannose | Golgi apparatus | 3.2.1.113 | V3C99_003659 or V3C99_015526 | -
MAR07316 | (alpha-D-mannosyl)6-beta-D-mannosyl-diacetylchitobiosyl-L-asparagine (protein) (B1) + H2O => (alpha-D-mannosyl)5-beta-D-mannosyl-diacetylchitobiosyl-L-asparagine (protein) (B1) + mannose | Golgi apparatus | 3.2.1.113 | V3C99_003659 or V3C99_015526 | -
MAR07312 | (alpha-D-mannosyl)7-beta-D-mannosyl-diacetylchitobiosyl-L-asparagine, isoform B (protein) + H2O => (alpha-D-mannosyl)6-beta-D-mannosyl-diacetylchitobiosyl-L-asparagine (protein) (B2) + mannose | Golgi apparatus | 3.2.1.113 | V3C99_003659 or V3C99_015526 | -
MAR07580 | H2O + PA6 => 6-deoxy-L-galactose + de-Fuc form of PA6 | extracellular | 3.2.1.51 | V3C99_017557 | -
MAR07582 | H2O + PA6 => 6-deoxy-L-galactose + de-Fuc form of PA6 | lysosome | 3.2.1.51 | V3C99_017557 | -
MAR07574 | de-Fuc form of PA6 + H2O => [protein]-L-asparagine + de-Fuc form of PA6 (wo peptide linkage) | lysosome | 3.5.1.26 | V3C99_005617 | -
MAR07575 | de-Fuc form of PA6 (wo peptide linkage) + H2O => de-Fuc, GlcNAc removed PA6 (wo peptide linkage) + N-acetylglucosamine | lysosome | 3.2.1.96 | V3C99_002729 | -
MAR07576 | de-Fuc, GlcNAc removed PA6 (wo peptide linkage) + 2 H2O => l2n2m2mn + 2 N-acetylneuraminate | lysosome | 3.4.16.5, 3.2.1.18, 3.2.1.23 | V3C99_011654 or V3C99_011661 or V3C99_011669 or V3C99_016630 | -
MAR07577 | 2 H2O + l2n2m2mn => 2 galactose + n2m2mn | lysosome | 3.1.6.4, 3.2.1.18, 3.2.1.23, 3.4.16.5 | (V3C99_011654 or V3C99_011661 or V3C99_011669) and (V3C99_011419 or V3C99_014604 or V3C99_014609) and V3C99_016630 | -
MAR07578 | 2 H2O + n2m2mn => (alpha-D-mannosyl)2-beta-D-mannosyl-N-acetylglucosamine + 2 N-acetylglucosamine | lysosome | 3.2.1.52 | V3C99_002335 or V3C99_014236 or V3C99_014237 or V3C99_016309 | -
MAR07428 | (alpha-D-mannosyl)2-beta-D-mannosyl-N-acetylglucosamine + 2 H2O => beta-1,4-mannose-N-acetylglucosamine + 2 mannose | lysosome | 3.2.1.24 | V3C99_008494 | -
MAR07429 | beta-1,4-mannose-N-acetylglucosamine + H2O => mannose + N-acetylglucosamine | lysosome | 3.2.1.25 | V3C99_001632 | -
MAR07585 | H2O + n2m2nmasn => [protein]-L-asparagine + n2m2nm | lysosome | 3.5.1.26 | V3C99_005617 | -
MAR07586 | H2O + n2m2nm => n2m2nmn + N-acetylglucosamine | lysosome | - | V3C99_002729 | -
MAR07587 | 3 H2O + n2m2nmn => (alpha-D-mannosyl)2-beta-D-mannosyl-N-acetylglucosamine + 3 N-acetylglucosamine | lysosome | 3.2.1.52 | V3C99_002335 or V3C99_014236 or V3C99_014237 or V3C99_016309 | -
Endo-Beta-N-Acetylglucosaminidase | H2O + de-Fuc form of PA6 (wo peptide linkage) => N-acetylglucosamine + de-Fuc, GlcNAc removed PA6 (wo peptide linkage) | cytosol | 3.2.1.96 | V3C99_002729 | -
Endo-Beta-N-Acetylglucosaminidase | H2O + n2m2nm => N-acetylglucosamine + n2m2nmn | cytosol | 3.2.1.96 | V3C99_002729 | -
Endomannosidase (Glc1Man-Producing), Golgi Apparatus | (alpha-D-Glucosyl)-(alpha-D-mannosyl)8-beta-D-mannosyl-diacetylchitobiosyl-L-asparagine (protein) + H2O => (alpha-D-mannosyl)7-beta-D-mannosyl-diacetylchitobiosyl-L-asparagine, isoform A (protein) + Glucose-1,3-Mannose Oligosaccharide | Golgi apparatus | - | - | -
Endomannosidase (Glc2Man-Producing), Golgi Apparatus | (alpha-D-Glucosyl)2-(alpha-D-mannosyl)8-beta-D-mannosyl-diacetylchitobiosyl-L-asparagine (protein) + H2O => (alpha-D-mannosyl)7-beta-D-mannosyl-diacetylchitobiosyl-L-asparagine, isoform A (protein) + (2)[Glucose-1,3]-Mannose Oligosaccharide | Golgi apparatus | 3.2.1.96 | - | -
Endomannosidase (Glc3Man-Producing), Golgi Apparatus | (alpha-D-Glucosyl)3-(alpha-D-mannosyl)8-beta-D-mannosyl-diacetylchitobiosyl-L-asparagine (protein) + H2O => (alpha-D-mannosyl)7-beta-D-mannosyl-diacetylchitobiosyl-L-asparagine, isoform A (protein) + Glucose-1,2-(2)[Glucose-1,3]-Mannose Oligosaccharide | Golgi apparatus | 3.2.1.96 | - | -
Endomannosidase (M6Masnc-Producing), Golgi Apparatus | glucosyl-(alpha-D-mannosyl)7-beta-D-mannosyl-diacetylchitobiosyl-L-asparagine, isoform C (protein) + H2O => (alpha-D-mannosyl)6-beta-D-mannosyl-diacetylchitobiosyl-L-asparagine (protein) (C) + Glucose-1,3-Mannose Oligosaccharide | Golgi apparatus | 3.2.1.96 | - | -
Endomannosidase (M6Masnb2-Producing), Golgi Apparatus | glucosyl-(alpha-D-mannosyl)7-beta-D-mannosyl-diacetylchitobiosyl-L-asparagine, isoform B (protein) + H2O => (alpha-D-mannosyl)6-beta-D-mannosyl-diacetylchitobiosyl-L-asparagine (protein) (B2) + Glucose-1,3-Mannose Oligosaccharide | Golgi apparatus | 3.2.1.96 | - | -
Endomannosidase (M5Masnb1-Producing), Golgi Apparatus | glucosyl-(alpha-D-mannosyl)6-beta-D-mannosyl-diacetylchitobiosyl-L-asparagine (protein) + H2O => (alpha-D-mannosyl)5-beta-D-mannosyl-diacetylchitobiosyl-L-asparagine (protein) (B1) + Glucose-1,3-Mannose Oligosaccharide | Golgi apparatus | 3.2.1.96 | - | -
Farnesyltranstransferase (Trans, Trans, Cis-Geranylgeranyl Diphosphate-Generating) | farnesyl-PP + isopentenyl-pPP => PPi + trans,trans,cis-geranyl-geranyl-pp | cytosol | 6.3.2.17 | - | -
MAR15036 | 2-2-N-linked-Glycan + GDP-L-fucose => H+ + N4-N-ACETYL-BETA-D-GLUCOSAMINYL-F + GDP | endoplasmic reticulum | - | V3C99_010696 | 15364955

Genes: V3C99_004842, V3C99_004124, V3C99_003241, V3C99_002944, V3C99_015223, V3C99_016416, V3C99_016511, V3C99_001773, V3C99_012156, V3C99_016053, V3C99_002548, V3C99_008972, V3C99_015632, V3C99_010940, V3C99_011823, V3C99_014324, V3C99_009212, V3C99_013592, V3C99_004771, V3C99_019066, V3C99_005438, V3C99_009481, V3C99_012330, V3C99_001596, V3C99_002119, V3C99_008432, V3C99_003659, V3C99_015526, V3C99_005112, V3C99_000685, V3C99_006797, V3C99_005916, V3C99_015780, V3C99_016014, V3C99_016015, V3C99_016016, V3C99_008494, V3C99_001632, V3C99_005617, V3C99_002729, V3C99_011654, V3C99_011661, V3C99_011669, V3C99_016630, V3C99_011419, V3C99_014604, V3C99_014609, V3C99_002335, V3C99_014236, V3C99_014237, V3C99_016309, V3C99_017557, V3C99_010696, V3C99_013856, V3C99_013858, V3C99_014839, V3C99_013909